Organism: Solanum tuberosum
Source: MapMan bin assignment (Mercator4 v7, UniTato)

Genes assigned to this bin (1):
- Soltu.DM.01G027200

MapMan bin: Protein modification > protein folding > FKBP-type chaperone activities > peptidyl-prolyl cis-trans isomerase *(TWD1)
Identifier: 18.14.2.7
Parent bin: Protein modification > protein folding > FKBP-type chaperone activities
